Exchange and demand reactions in Natrinema pellirubrum DSM 15624
Subsystem of KBase model GCF_000230735.2, a genome-scale metabolic model of Natrinema pellirubrum DSM 15624. It holds 65 reactions.

Boundary reactions, extracellular space, leaves the system: CO2; Gly-Gln; Vitamin B12r; Gly-Tyr; Gly-Phe; Amylotriose; Glycerol-3-phosphate; ala-L-asp-L; Gly-Cys; ala-L-glu-L; Gly-Leu; Thiamin; Nitrate; Ferrichrome; L-Isoleucine; Hg2+; gly-glu-L; met-L-ala-L; Maltose; gly-asn-L; Nitrite; HYXN; Ala-His; Gly-Met; L-Leucine; Cys-Gly; Spermidine; Maltohexaose; ala-L-Thr-L; Glycolaldehyde; Ala-Gln; L-Valine; Cd2+; Cbl; L-alanylglycine; Ala-Leu; gly-pro-L; BIOT; L-Glutamate; gly-asp-L; PPi; Putrescine; Pb; L-Arabinose; Vitamin B12; PAN.

Boundary reactions, extracellular space, both ways: Co2+; Zn2+; Mg; Mn2+; Cl-; fe3; D-Glucose; NH3; Na+; Phosphate; Ca2+; K+; O2; H+; H2O; Cu2+; Sulfate.

Boundary reactions, cytosol, leaves the system: S-Adenosyl-4-methylthio-2-oxobutanoate; Biomass.